Organism: Mesorhizobium hungaricum. Proteins placed by automatic annotation (unreviewed entries).

Member: enoyl-[acyl-carrier-protein] reductase (NADH) (EC 1.3.1.9). Genes: QV13_21065 (A0A1C2DJJ6), QV13_21395 (A0A1C2DJX2)
  a 2,3-saturated acyl-[ACP] + NAD(+) = a (2E)-enoyl-[ACP] + NADH + H(+) [RHEA:10240]
Member: beta-ketoacyl-[acyl-carrier-protein] synthase III (EC 2.3.1.180). Genes: fabH (QV13_15350, A0A1C2DN85)
  malonyl-[ACP] + acetyl-CoA + H(+) = 3-oxobutanoyl-[ACP] + CO2 + CoA [RHEA:12080]
Member: 3-hydroxyacyl-[acyl-carrier-protein] dehydratase (EC 4.2.1.59); trans-2-decenoyl-[acyl-carrier-protein] isomerase (EC 5.3.3.14). Genes: fabA (QV13_21385, A0A1C2DJV9)
  a (3R)-hydroxyacyl-[ACP] = a (2E)-enoyl-[ACP] + H2O [RHEA:13097]
  (3R)-hydroxydecanoyl-[ACP] = (2E)-decenoyl-[ACP] + H2O [RHEA:41860]
  (2E)-decenoyl-[ACP] = (3Z)-decenoyl-[ACP] [RHEA:23568]
Member: 3-oxoacyl-[acyl-carrier-protein] reductase (EC 1.1.1.100). Genes: QV13_02620 (A0A1C2EB36)
  a (3R)-hydroxyacyl-[ACP] + NADP(+) = a 3-oxoacyl-[ACP] + NADPH + H(+) [RHEA:17397]
Member: beta-ketoacyl-[acyl-carrier-protein] synthase I (EC 2.3.1.41); beta-ketoacyl-[acyl-carrier-protein] synthase II (EC 2.3.1.179). Genes: QV13_02630 (A0A1C2EB21)
  a fatty acyl-[ACP] + malonyl-[ACP] + H(+) = a 3-oxoacyl-[ACP] + holo-[ACP] + CO2 [RHEA:22836]
  (9Z)-hexadecenoyl-[ACP] + malonyl-[ACP] + H(+) = 3-oxo-(11Z)-octadecenoyl-[ACP] + holo-[ACP] + CO2 [RHEA:55040]
Other members. Genes: QV13_18255 (A0A1C2DKB1), acpP (QV13_02625, A0A1C2EAX1)

Pathway: fatty acid biosynthesis (lipid metabolism) in Mesorhizobium hungaricum.
